A KEGG organism pathway
Organism: Subtercola endophyticus (Prokaryotes > Bacteria > Actinomycetota > Subtercola)
The steps and any description are KEGG's general ones. This genome's genes are matched to them by orthology.

## Reactions
UDP-N-acetyl-alpha-D-glucosamine => UDP-N-acetyl-3-(1-carboxyvinyl)-D-glucosamine. Phosphoenolpyruvate + UDP-N-acetyl-alpha-D-glucosamine <=> UDP-N-acetyl-3-(1-carboxyvinyl)-D-glucosamine + Orthophosphate (R00660, EC 2.5.1.7). Catalysed by UDP-N-acetylglucosamine 1-carboxyvinyltransferase: murA (LQ955_10240).
UDP-N-acetyl-3-(1-carboxyvinyl)-D-glucosamine => UDP-N-acetylmuramate. UDP-N-acetylmuramate + NAD+ <=> UDP-N-acetyl-3-(1-carboxyvinyl)-D-glucosamine + NADH + H+ (R03191, EC 1.3.1.98). Catalysed by UDP-N-acetylmuramate dehydrogenase: LQ955_13285.
UDP-N-acetylmuramoyl-L-alanine => UDP-N-acetylmuramoyl-L-alanyl-D-glutamate. ATP + UDP-N-acetylmuramoyl-L-alanine + D-Glutamate <=> ADP + Orthophosphate + UDP-N-acetylmuramoyl-L-alanyl-D-glutamate (R02783, EC 6.3.2.9). Catalysed by UDP-N-acetylmuramoylalanine--D-glutamate ligase: murD (LQ955_06965).
UDP-N-acetylmuramoyl-L-alanyl-gamma-D-glutamyl-L-lysine + D-Alanyl-D-alanine => UDPMurNAc(oyl-L-Ala-D-gamma-Glu-L-Lys-D-Ala-D-Ala). ATP + UDP-N-acetylmuramoyl-L-alanyl-gamma-D-glutamyl-L-lysine + D-Alanyl-D-alanine <=> ADP + Orthophosphate + UDPMurNAc(oyl-L-Ala-D-gamma-Glu-L-Lys-D-Ala-D-Ala) (R04573, EC 6.3.2.10). Catalysed by UDP-N-acetylmuramoyl-tripeptide--D-alanyl-D-alanine ligase: LQ955_06975.
UDPMurNAc(oyl-L-Ala-D-gamma-Glu-L-Lys-D-Ala-D-Ala) + di-trans,poly-cis-Undecaprenyl phosphate => MurAc(oyl-L-Ala-D-gamma-Glu-L-Lys-D-Ala-D-Ala)-diphospho-undecaprenol. UDPMurNAc(oyl-L-Ala-D-gamma-Glu-L-Lys-D-Ala-D-Ala) + di-trans,poly-cis-Undecaprenyl phosphate <=> UMP + MurAc(oyl-L-Ala-D-gamma-Glu-L-Lys-D-Ala-D-Ala)-diphospho-undecaprenol (R05629, EC 2.7.8.13). Catalysed by phospho-N-acetylmuramoyl-pentapeptide-transferase: mraY (LQ955_06970).
MurAc(oyl-L-Ala-D-gamma-Glu-L-Lys-D-Ala-D-Ala)-diphospho-undecaprenol => Undecaprenyl-diphospho-N-acetylmuramoyl-(N-acetylglucosamine)-L-alanyl-gamma-D-glutamyl-L-lysyl-D-alanyl-D-alanine. MurAc(oyl-L-Ala-D-gamma-Glu-L-Lys-D-Ala-D-Ala)-diphospho-undecaprenol + UDP-N-acetyl-alpha-D-glucosamine <=> Undecaprenyl-diphospho-N-acetylmuramoyl-(N-acetylglucosamine)-L-alanyl-gamma-D-glutamyl-L-lysyl-D-alanyl-D-alanine + UDP (R05662, EC 2.4.1.227). Catalysed by UDP-N-acetylglucosamine--N-acetylmuramyl-(pentapeptide) pyrophosphoryl-undecaprenol N-acetylglucosamine transferase: LQ955_06955.
Undecaprenyl-diphospho-N-acetylmuramoyl-(N-acetylglucosamine)-L-alanyl-gamma-D-glutamyl-L-lysyl-D-alanyl-D-alanine => Undecaprenyl-diphospho-N-acetylmuramoyl-(N-acetylglucosamine)-L-alanyl-D-isoglutaminyl-L-lysyl-D-alanyl-D-alanine. ATP + Undecaprenyl-diphospho-N-acetylmuramoyl-(N-acetylglucosamine)-L-alanyl-gamma-D-glutamyl-L-lysyl-D-alanyl-D-alanine + Ammonia <=> ADP + Orthophosphate + Undecaprenyl-diphospho-N-acetylmuramoyl-(N-acetylglucosamine)-L-alanyl-D-isoglutaminyl-L-lysyl-D-alanyl-D-alanine (R05030, EC 6.3.5.13). Catalysed by lipid II isoglutaminyl synthase (glutamine-hydrolysing): LQ955_05520.
UDP-N-acetylmuramoyl-L-alanyl-D-glutamate => UDP-N-acetylmuramoyl-L-alanyl-gamma-D-glutamyl-meso-2,6-diaminopimelate. ATP + UDP-N-acetylmuramoyl-L-alanyl-D-glutamate + meso-2,6-Diaminoheptanedioate <=> ADP + Orthophosphate + UDP-N-acetylmuramoyl-L-alanyl-gamma-D-glutamyl-meso-2,6-diaminopimelate (R02788, EC 6.3.2.13). Catalysed by UDP-N-acetylmuramoyl-L-alanyl-D-glutamate--2,6-diaminopimelate ligase: LQ955_06980.
UDP-N-acetylmuramoyl-L-alanyl-gamma-D-glutamyl-meso-2,6-diaminopimelate + D-Alanyl-D-alanine => UDP-N-acetylmuramoyl-L-alanyl-D-glutamyl-6-carboxy-L-lysyl-D-alanyl-D-alanine. ATP + UDP-N-acetylmuramoyl-L-alanyl-gamma-D-glutamyl-meso-2,6-diaminopimelate + D-Alanyl-D-alanine <=> ADP + Orthophosphate + UDP-N-acetylmuramoyl-L-alanyl-D-glutamyl-6-carboxy-L-lysyl-D-alanyl-D-alanine (R04617, EC 6.3.2.10). Catalysed by UDP-N-acetylmuramoyl-tripeptide--D-alanyl-D-alanine ligase: LQ955_06975.
UDP-N-acetylmuramoyl-L-alanyl-D-glutamyl-6-carboxy-L-lysyl-D-alanyl-D-alanine + di-trans,poly-cis-Undecaprenyl phosphate => Undecaprenyl-diphospho-N-acetylmuramoyl-L-alanyl-D-glutamyl-meso-2,6-diaminopimeloyl-D-alanyl-D-alanine. UDP-N-acetylmuramoyl-L-alanyl-D-glutamyl-6-carboxy-L-lysyl-D-alanyl-D-alanine + di-trans,poly-cis-Undecaprenyl phosphate <=> UMP + Undecaprenyl-diphospho-N-acetylmuramoyl-L-alanyl-D-glutamyl-meso-2,6-diaminopimeloyl-D-alanyl-D-alanine (R05630, EC 2.7.8.13). Catalysed by phospho-N-acetylmuramoyl-pentapeptide-transferase: mraY.
Undecaprenyl-diphospho-N-acetylmuramoyl-L-alanyl-D-glutamyl-meso-2,6-diaminopimeloyl-D-alanyl-D-alanine => Undecaprenyl-diphospho-N-acetylmuramoyl-(N-acetylglucosamine)-L-alanyl-D-glutamyl-meso-2,6-diaminopimeloyl-D-alanyl-D-alanine. Undecaprenyl-diphospho-N-acetylmuramoyl-L-alanyl-D-glutamyl-meso-2,6-diaminopimeloyl-D-alanyl-D-alanine + UDP-N-acetyl-alpha-D-glucosamine <=> Undecaprenyl-diphospho-N-acetylmuramoyl-(N-acetylglucosamine)-L-alanyl-D-glutamyl-meso-2,6-diaminopimeloyl-D-alanyl-D-alanine + UDP (R05032, EC 2.4.1.227). Catalysed by UDP-N-acetylglucosamine--N-acetylmuramyl-(pentapeptide) pyrophosphoryl-undecaprenol N-acetylglucosamine transferase: LQ955_06955.
UDP-N-acetyl-3-(1-carboxyvinyl)-D-glucosamine => UDP-N-acetylmuramate. UDP-N-acetylmuramate + NADP+ <=> UDP-N-acetyl-3-(1-carboxyvinyl)-D-glucosamine + NADPH + H+ (R03192, EC 1.3.1.98). Catalysed by UDP-N-acetylmuramate dehydrogenase: LQ955_13285.
D-Alanine <=> D-Alanyl-D-alanine. ATP + 2 D-Alanine <=> ADP + Orthophosphate + D-Alanyl-D-alanine (R01150, EC 6.3.2.4). Catalysed by D-alanine-D-alanine ligase: LQ955_10225, LQ955_15280.
trans,trans-Farnesyl diphosphate => di-trans,poly-cis-Undecaprenyl diphosphate. trans,trans-Farnesyl diphosphate + 8 Isopentenyl diphosphate <=> di-trans,poly-cis-Undecaprenyl diphosphate + 8 Diphosphate (R06447, EC 2.5.1.31). Catalysed by undecaprenyl diphosphate synthase: LQ955_05125.
di-trans,poly-cis-Undecaprenyl diphosphate => di-trans,poly-cis-Undecaprenyl phosphate. di-trans,poly-cis-Undecaprenyl diphosphate + H2O <=> di-trans,poly-cis-Undecaprenyl phosphate + Orthophosphate (R05627, EC 3.6.1.27). Catalysed by undecaprenyl-diphosphatase: LQ955_06425, LQ955_10730.

## Other genes on the map
ftsW (LQ955_06960): putative lipid II flippase FtsW [K03588; EC 2.4.99.28]
LQ955_15440: FtsW/RodA/SpoVE family cell cycle protein [K03588; EC 2.4.99.28]
LQ955_06985: penicillin-binding protein 2 [K03587; EC 3.4.16.4]
LQ955_15435: penicillin-binding protein 2 [K05364]
dacB (LQ955_12215): D-alanyl-D-alanine carboxypeptidase/D-alanyl-D-alanine-endopeptidase [K07259; EC 3.4.16.4, 3.4.21.-]

The pathway described above: Peptidoglycan biosynthesis - Subtercola endophyticus
KEGG pathway suba00550
Class: Metabolism > Glycan biosynthesis and metabolism

Peptidoglycan is a macromolecule made of long aminosugar strands cross-linked by short peptides. It forms the cell wall in bacteria surrounding the cytoplasmic membrane. The glycan strands are typically comprised of repeating N-acetylglucosamine (GlcNAc) and N-acetylmuramic acid (MurNAc) disaccharides. Each MurNAc is linked to a peptide of three to five amino acid residues. Disaccharide subunits are first assembled on the cytoplasmic side of the bacterial membrane on a polyisoprenoid anchor (lipid I and II). Polymerization of disaccharide subunits by transglycosylases and cross-linking of glycan strands by transpeptidases occur on the other side of the membrane. Bacterial cell wall biosynthesis inhibitors form a major class of antibiotics.
